N-acetylneuraminate degradation in Meiothermus granaticius NBRC 107808

Class: Amino-sugar metabolism. Proteins placed by automatic annotation (unreviewed entries).

Sub-pathway: D-fructose 6-phosphate from N-acetylneuraminate
Step 3 of 5: N-acylglucosamine-6-phosphate 2-epimerase (EC 5.1.3.9). Genes: nanE (Mgrana_02554, A0A399F9G5), nanE2 (Mgrana_00827, A0A399FAP1)
  an N-acyl-D-glucosamine 6-phosphate = an N-acyl-D-mannosamine 6-phosphate [RHEA:23932]
